Organism: Alteromonas profundi. Proteins placed by automatic annotation (unreviewed entries).

Member: galactokinase (EC 2.7.1.6). Genes: galK (GTH32_04065, A0A7X5LKH3)
  alpha-D-galactose + ATP = alpha-D-galactose 1-phosphate + ADP + H(+) [RHEA:13553]
Member: UDP-glucose--hexose-1-phosphate uridylyltransferase (EC 2.7.7.12). Genes: GTH32_04070 (A0A7X5LJ84)
  alpha-D-galactose 1-phosphate + UDP-alpha-D-glucose = alpha-D-glucose 1-phosphate + UDP-alpha-D-galactose [RHEA:13989]
Member: UDP-glucose 4-epimerase (EC 5.1.3.2). Genes: galE (GTH32_00885, A0A7X5LI33)
  UDP-alpha-D-glucose = UDP-alpha-D-galactose [RHEA:22168]

Pathway: galactose metabolism (carbohydrate metabolism) in Alteromonas profundi.
